Phosphatidylglycerol biosynthesis in Cohnella cholangitidis

Class: Phospholipid metabolism. Proteins placed by automatic annotation (unreviewed entries).

Sub-pathway: phosphatidylglycerol from CDP-diacylglycerol
Step 1 of 2: CDP-diacylglycerol--glycerol-3-phosphate 1-phosphatidyltransferase (EC 2.7.8.5). Genes: pgsA (FPL14_01960, A0A7G5BT14)
  a CDP-1,2-diacyl-sn-glycerol + sn-glycerol 3-phosphate = a 1,2-diacyl-sn-glycero-3-phospho-(1'-sn-glycero-3'-phosphate) + CMP + H(+) [RHEA:12593]

Not placed at a step:
Other members. Genes: FPL14_11460 (A0A7G5BXP7)
